# Photosynthesis > photophosphorylation > photosystem I > PS-I complex > component PsaH

Organism: Solanum tuberosum
Source: MapMan bin assignment (PLAZA 5.0)

Genes assigned to this bin (3):
- LOC102578347 (photosystem I reaction center subunit VI-2, chloroplastic)
- LOC102590963 (photosystem I reaction center subunit VI, chloroplastic)
- LOC102592282 (photosystem I reaction center subunit VI-2, chloroplastic-like)

Identifier: 1.1.4.2.8
Parent bin: Photosynthesis > photophosphorylation > photosystem I > PS-I complex
